Ccdc125
Organism: Mus musculus (translated from human by orthology)
Evidence: text mining, prediction, high-throughput screens or automatic expansion of pathway diagrams; not curated as such by hand
Identifier: Q5U465
Protein name: Coiled-coil domain-containing protein 125

Text-mined or predicted regulation:
Transcription factors without a cited paper, each regulates transcription of Ccdc125: Cebpa, E2f4, Esr1, Hnf4a, Mitf, Stat1 [PAZAR, DoRothEA confidence D]